Organism: Physcomitrium patens
Source: MapMan bin assignment (PLAZA 5.0)

Genes assigned to this bin (3):
- LOC112272727 (WD repeat-containing protein PCN)
- LOC112275228 (WD repeat-containing protein PCN)
- Pp3c18_6690

MapMan bin: Protein biosynthesis > ribosome biogenesis > small ribosomal subunit (SSU) > SSU processome > pre-40S ribosomal subunit nuclear assembly > UtpA module > assembly factor (UTP4/PCN)
Identifier: 17.1.3.2.1.2.1
Parent bin: Protein biosynthesis > ribosome biogenesis > small ribosomal subunit (SSU) > SSU processome > pre-40S ribosomal subunit nuclear assembly > UtpA module
